Pathway: Protein processing in endoplasmic reticulum - Plasmodium relictum
KEGG pathway prel04141
Organism: Plasmodium relictum (Eukaryotes > Protists > Alveolates > Apicomplexans)
The steps and any description are KEGG's general ones. This genome's genes are matched to them by orthology.
Only part of this genome's gene assignments is listed here.
Class: Genetic Information Processing > Folding, sorting and degradation

The endoplasmic reticulum (ER) is a subcellular organelle where proteins are folded with the help of lumenal chaperones. Newly synthesized peptides enter the ER via the sec61 pore and are glycosylated. Correctly folded proteins are packaged into transport vesicles that shuttle them to the Golgi complex. Misfolded proteins are retained within the ER lumen in complex with molecular chaperones. Proteins that are terminally misfolded bind to BiP and are directed toward degradation through the proteasome in a process called ER-associated degradation (ERAD). Accumulation of misfolded proteins in the ER causes ER stress and activates a signaling pathway called the unfolded protein response (UPR). In certain severe situations, however, the protective mechanisms activated by the UPR are not sufficient to restore normal ER function and cells die by apoptosis.

Interactions and regulation (reference wiring, genes placed by orthology):
* Key: -> activation, -| inhibition, => induced expression, =| repressed expression, --- binding, -+- dissociation, ..> indirect effect, -/- lost interaction, ... state change.
* SEC31 --- SEC23/SEC24A; SAR1
* ERO1 -> PDI8/PDI-11

Genes:
* SKP1 (PRELSG_1103500): S-phase kinase-associated protein 1 [K03094]
* HSP70 (PRELSG_0505100): heat shock protein 70, putative [K03283]
* CUL1 (PRELSG_1426600): cullin 1 [K03347]
* RBX1 (PRELSG_0819000): E3 ubiquitin-protein ligase RBX1, putative [K03868; EC 2.3.2.32]
* HSP90 (PRELSG_0106400): heat shock protein 90, putative [K04079]
* DSK2 (PRELSG_0910500): ubiquilin [K04523]
* UBC (PRELSG_1302900): ubiquitin-conjugating enzyme E2, putative [K06689; EC 2.3.2.23]
* PRELSG_0913400: oligosaccharyl transferase STT3 subunit, putative [K07151; EC 2.4.99.18]
* Sec61-gamma (PRELSG_0412700): protein transport protein SEC61 subunit gamma and related proteins [K07342]
* SAR1 (PRELSG_0512100): GTP-binding protein SAR1 [K07953; EC 3.6.5.-]
* Sec61-beta (PRELSG_0502100): protein transport protein SEC61 subunit beta [K09481]
* HSP110 (PRELSG_1253700): hypoxia up-regulated 1 [K09486]
* GRP94 (PRELSG_1437900): heat shock protein 90kDa beta [K09487]
* HSP70-2 (PRELSG_0715400): heat shock protein 70, putative [K09490; EC 5.6.1.10]
* SEC63 (PRELSG_1416700): translocation protein SEC63 [K09540]
* PRELSG_0105600: E3 ubiquitin-protein ligase, putative [K09561; EC 2.3.2.27]
* PDI8 (PRELSG_1310200): protein disulfide isomerase, putative [K09580; EC 5.3.4.1]
* PDI-11 (PRELSG_0931600): protein disulfide isomerase, putative [K09584; EC 5.3.4.1]
* PRELSG_0718500: ubiquitin-conjugating enzyme, putative [K10575; EC 2.3.2.23]
* HRD1 (PRELSG_1328500): ERAD-associated E3 ubiquitin-protein ligase HRD1, putative [K10601; EC 2.3.2.27]
* PRELSG_0809600: DNA repair protein RAD23, putative [K10839]
* ERO1 (PRELSG_0920800): ERO1-like protein alpha [K10950; EC 1.8.4.-]
* SEC61 (PRELSG_1251800): protein transport protein SEC61 subunit alpha [K10956]
* ATX3 (PRELSG_1442400): ataxin-3 [K11863; EC 3.4.22.-]
* SEC62 (PRELSG_1242900): translocation protein SEC62 [K12275]
* Der1-2 (PRELSG_0616200): Derlin-2/3 [K13989]
* DER1-1 (PRELSG_1212300): Derlin-2/3 [K13989]
* SEC31 (PRELSG_0405900): protein transport protein SEC31 [K14005]
* SEC23 (PRELSG_0501200): protein transport protein SEC23 [K14006]
* SEC24A (PRELSG_1109600): protein transport protein SEC24 [K14007]
* NPL4 (PRELSG_1024800): nuclear protein localization protein 4 [K14015]
